Pathway: Carotenoid biosynthesis - Candidatus Planktophila vernalis
KEGG pathway pvn00906
Organism: Candidatus Planktophila vernalis (Prokaryotes > Bacteria > Actinomycetota > Planktophila)
The steps and any description are KEGG's general ones. This genome's genes are matched to them by orthology.
Class: Metabolism > Metabolism of terpenoids and polyketides

## Lycopene biosynthesis, geranylgeranyl-PP => lycopene (module M00097, complete in this genome)
Step 1: Geranylgeranyl diphosphate => Prephytoene diphosphate. 2 Geranylgeranyl diphosphate <=> Diphosphate + Prephytoene diphosphate (R02065, EC 2.5.1.32). Catalysed by 15-cis-phytoene synthase: A7sIIA15_04375.
Step 2: Prephytoene diphosphate => 15-cis-Phytoene. Prephytoene diphosphate <=> Diphosphate + 15-cis-Phytoene (R04218, EC 2.5.1.32). Catalysed by 15-cis-phytoene synthase: A7sIIA15_04375.
Step 3: 15-cis-Phytoene => 15,9'-dicis-Phytofluene. Reaction R09653. No gene is listed for this step.
Step 4: 15,9'-dicis-Phytofluene => 9,15,9'-tricis-zeta-Carotene. Reaction R09654. No gene is listed for this step.
Step 5: 9,15,9'-tricis-zeta-Carotene => 9,9'-dicis-zeta-Carotene. Reaction R09655. No gene is listed for this step.
Step 6: 9,9'-dicis-zeta-Carotene => 7,9,9'-tricis-Neurosporene. Reaction R09656. No gene is listed for this step.
Step 7: 7,9,9'-tricis-Neurosporene => 7,9,7',9'-tetracis-Lycopene. Reaction R09658. No gene is listed for this step.
Step 8: 7,9,7',9'-tetracis-Lycopene => Lycopene. Reaction R07512. No gene is listed for this step.
Step 9: From the product of step 2: 15-cis-Phytoene => all-trans-Phytofluene. 15-cis-Phytoene + Acceptor <=> all-trans-Phytofluene + Reduced acceptor (R09692, EC 1.3.99.28, 1.3.99.29, 1.3.99.31). Catalysed by phytoene desaturase: A7sIIA15_04370.
Step 10: all-trans-Phytofluene => all-trans-zeta-Carotene. all-trans-Phytofluene + Acceptor <=> all-trans-zeta-Carotene + Reduced acceptor (R04787, EC 1.3.99.28, 1.3.99.29, 1.3.99.31). Catalysed by phytoene desaturase: A7sIIA15_04370.
Step 11: all-trans-zeta-Carotene => all-trans-Neurosporene. all-trans-zeta-Carotene + Reduced acceptor + Oxygen <=> all-trans-Neurosporene + 2 H2O + Acceptor (R04798, EC 1.3.99.26, 1.3.99.28, 1.3.99.31). Catalysed by phytoene desaturase: A7sIIA15_04370.
Step 12: all-trans-Neurosporene => Lycopene. all-trans-Neurosporene + Reduced acceptor + Oxygen <=> Lycopene + Acceptor + 2 H2O (R04800, EC 1.3.99.26, 1.3.99.31). Catalysed by phytoene desaturase: A7sIIA15_04370.

## Further reactions
Prephytoene diphosphate => 15-cis-Phytoene. Prephytoene diphosphate <=> all-trans-Phytoene + Diphosphate (R07270, EC 2.5.1.32). Catalysed by 15-cis-phytoene synthase: A7sIIA15_04375.

## Modules complete in this genome
Lycopene biosynthesis, geranylgeranyl-PP => lycopene (M00097)
